Organism: Desulfofustis glycolicus DSM 9705. Proteins placed by automatic annotation (unreviewed entries).

Other members. Genes: SAMN02745124_03369 (A0A1M5XUU5), SAMN02745124_03367 (A0A1M5XVB4)

Pathway: Fe-Mo cofactor biosynthesis (cofactor biosynthesis) in Desulfofustis glycolicus DSM 9705.
